# KEGG_COILIN

Organism: Populus trichocarpa
Source: PlantGSEA

coilin

Genes (2):
- Potri.008G185100
- Potri.010G048700
